One subsystem of EMBL GEMs Streptomyces cattleya NRRL 8057 DSM 46488, a genome-scale metabolic model of Streptomyces cattleya NRRL 8057 DSM 46488: 10 reactions and 8 genes.
The model file names no subsystems; reactions are grouped by the subsystem or pathway that their identifiers have in BiGG, VMH, KEGG or MetaCyc, so a group may be only a fragment of its pathway.

reaction | equation | compartment | EC | gene rule | PMID
Agmatine deaminase | Agmatine + H2O => H+ + Ammonium + N-Carbamoylputrescine | cytosol | 3.5.3.12 | - | -
N-carbamoylputrescine amidohydrolase | 2 H+ + 2 H2O + N-Carbamoylputrescine => Bicarbonate + Ammonium + Putrescine | cytosol | - | WP_014145546.1 | -
Cyanate aminohydrolase | Cyanate + 3 H+ + Bicarbonate => 2 CO2 + Ammonium | cytosol | 4.2.1.104 | WP_014140951.1 | -
Allantoinase | Allantoin + H2O => Allantoate + H+ | cytosol | 3.5.2.5 | WP_014143088.1 or WP_014145491.1 | -
GLYCL 2 | CO2 + 5,10-Methylenetetrahydrofolate + Nicotinamide adenine dinucleotide - reduced + Ammonium => Glycine + Nicotinamide adenine dinucleotide + 5,6,7,8-Tetrahydrofolate | cytosol | 2.1.2.10 | WP_014145016.1 | -
Nitrate reductase (Ubiquinol-8) | Ubiquinol-8 [cytosol] + Nitrate [periplasm] => Ubiquinone-8 [cytosol] + H2O [periplasm] + Nitrite [periplasm] | several | - | - | -
Nitrite Reductase (Ubiquinole-8, periplasm) | 3 Ubiquinol-8 [cytosol] + 2 H+ [periplasm] + Nitrite [periplasm] => 3 Ubiquinone-8 [cytosol] + 2 H2O [periplasm] + Ammonium [periplasm] | several | - | - | -
Nitric oxide dioxygenase | Nicotinamide adenine dinucleotide - reduced + 2 Nitric oxide + 2 O2 => H+ + Nicotinamide adenine dinucleotide + 2 Nitrate | cytosol | 1.14.12.17 | WP_014141009.1 or WP_014145955.1 or WP_014628114.1 | -
Nitric oxide dioxygenase | Nicotinamide adenine dinucleotide phosphate - reduced + 2 Nitric oxide + 2 O2 => H+ + Nicotinamide adenine dinucleotide phosphate + 2 Nitrate | cytosol | 1.14.12.17 | WP_014141009.1 or WP_014145955.1 or WP_014628114.1 | -
Ureidoglycolate hydrolase | 2 H+ + H2O + (-)-Ureidoglycolate => CO2 + Glyoxylate + 2 Ammonium | cytosol | 3.5.3.19 | - | -

Genes: WP_014143088.1, WP_014145491.1, WP_014145546.1, WP_014140951.1, WP_014145016.1, WP_014141009.1, WP_014145955.1, WP_014628114.1

Subsystem: Nitrogen metabolism